Organism: Aspergillus puulaauensis. Proteins placed by automatic annotation (unreviewed entries).

Sub-pathway: S-adenosyl-L-methionine from L-methionine
Step 1 of 1: methionine adenosyltransferase (EC 2.5.1.6). Genes: SAM2 (APUU_50521A, A0A7R8AQP0)
  L-methionine + ATP + H2O = S-adenosyl-L-methionine + phosphate + diphosphate [RHEA:21080]

Not placed at a step:
Other members. Genes: APUU_41541S (A0A7R7XPP5)

Pathway: S-adenosyl-L-methionine biosynthesis (amino-acid biosynthesis) in Aspergillus puulaauensis.
